EMBL GEMs Pseudoruegeria aquimaris CECT 7680: Butanoate metabolism
Organism: Pseudoruegeria aquimaris CECT 7680
4 reactions and 3 genes.
The model file names no subsystems; reactions are grouped by the subsystem or pathway that their identifiers have in BiGG, VMH, KEGG or MetaCyc, so a group may be only a fragment of its pathway.

1. R R  butanediol dehydrogenase, EC 1.1.1.4
   Nicotinamide adenine dinucleotide + R R 2 3 Butanediol <-> H+ + Nicotinamide adenine dinucleotide - reduced + R Acetoin  (cytosol)
   Genes: WP_085868365.1

2. Acetoin dehydrogenase, EC 1.1.1.303
   Nicotinamide adenine dinucleotide + R Acetoin -> H+ + Nicotinamide adenine dinucleotide - reduced + Diacetyl  (cytosol)
   Genes: WP_085868304.1

3. Acetoin dehydrogenase
   Nicotinamide adenine dinucleotide phosphate + R Acetoin -> H+ + Nicotinamide adenine dinucleotide phosphate - reduced + Diacetyl  (cytosol)
   Genes: WP_085868304.1

4. HCO3 equilibration reaction, EC 4.2.1.1
   CO2 + H2O <-> H+ + Bicarbonate  (cytosol)
   Genes: WP_085867842.1 (can also be spontaneous)

Genes: WP_085868304.1, WP_085868365.1, WP_085867842.1